AGORA2 Aeromonas media ARB13: Reactions with no subsystem
Organism: Aeromonas media ARB13
21 reactions and 18 genes.

1. ATP synthase (four protons for one ATP), periplasmatic (ATPS4pp)
   ADP [cytosol] + 4 H+ [periplasm] + phosphate [cytosol] -> ATP [cytosol] + H2O [cytosol] + 3 H+ [cytosol]

2. cytochrome oxidase bd (ubiquinol-8: 2 protons), periplasmatic (CYTBDpp)
   2 H+ [cytosol] + 0.5 O2 [cytosol] + Ubiquinol-8 [cytosol] -> H2O [cytosol] + 2 H+ [periplasm] + Ubiquinone-8 [cytosol]

3. frdo (FRDO), EC 1.18.1.2
   Reduced ferredoxin + NADP+ -> Oxidized ferredoxin + H+ + NADPH  (cytosol)
   Genes: Aeromonas_media_ARB13__.RAST.CDS.2518

4. hydrogenase (ubiquinone-8: 2 protons), periplasmatic (HYD1pp)
   Hydrogen [cytosol] + 2 H+ [cytosol] + Ubiquinone-8 [cytosol] -> 2 H+ [periplasm] + Ubiquinol-8 [cytosol]

5. NADH dehydrogenase (ubiquinone-8 ) (NADH5), EC 1.6.5.3
   H+ + NADH + Ubiquinone-8 -> NAD+ + Ubiquinol-8  (cytosol)
   Genes: Aeromonas_media_ARB13__.RAST.CDS.4312 or Aeromonas_media_ARB13__.RAST.CDS.1813

6. NADH dehydrogenase (ubiquinone-8 & 3.5 protons), periplasmatic (NADH6pp)
   4.5 H+ [cytosol] + NADH [cytosol] + Ubiquinone-8 [cytosol] -> 3.5 H+ [periplasm] + NAD+ [cytosol] + Ubiquinol-8 [cytosol]

7. Nitrate reductase (Ubiquinol-8), periplasmatic (NO3R1pp)
   2 H+ [cytosol] + Nitrate [cytosol] + Ubiquinol-8 [cytosol] -> H2O [cytosol] + 2 H+ [periplasm] + Nitrite [cytosol] + Ubiquinone-8 [cytosol]

8. nitrite Reductase (NADH) (NTRIR2x), EC 1.7.1.15
   5 H+ + 3 NADH + Nitrite -> 2 H2O + 3 NAD+ + Ammonium  (cytosol)
   Genes: (Aeromonas_media_ARB13__.RAST.CDS.1537 or Aeromonas_media_ARB13__.RAST.CDS.298) and Aeromonas_media_ARB13__.RAST.CDS.1545 and (Aeromonas_media_ARB13__.RAST.CDS.1538 or Aeromonas_media_ARB13__.RAST.CDS.296)

9. Nitrite reductase (NADP) (NTRIR2y), EC 1.7.1.4
   5 H+ + 3 NADPH + Nitrite -> 2 H2O + 3 NADP+ + Ammonium  (cytosol)
   Genes: (Aeromonas_media_ARB13__.RAST.CDS.296 or Aeromonas_media_ARB13__.RAST.CDS.1538) or (Aeromonas_media_ARB13__.RAST.CDS.298 or Aeromonas_media_ARB13__.RAST.CDS.1537)

10. Cytochrome c nitrite reductase (NTRIR5), EC 1.7.2.2
   6 Ferricytochrome c + 2 H2O + Ammonium <-> 6 Ferrocytochrome C + 8 H+ + Nitrite  (cytosol)
   Genes: Aeromonas_media_ARB13__.RAST.CDS.1358

11. cytochrome-c oxidase (2 protons) (CYO1b), EC 1.9.3.1
   2 Ferrocytochrome C + 2 H+ + 0.5 O2 -> 2 Ferricytochrome c + H2O  (cytosol)
   Genes: Aeromonas_media_ARB13__.RAST.CDS.203 or Aeromonas_media_ARB13__.RAST.CDS.2751 or Aeromonas_media_ARB13__.RAST.CDS.202 or Aeromonas_media_ARB13__.RAST.CDS.2752 or Aeromonas_media_ARB13__.RAST.CDS.2753 or Aeromonas_media_ARB13__.RAST.CDS.2754 or Aeromonas_media_ARB13__.RAST.CDS.200

12. cytochrome-c oxidase (H+/e- = 2), periplasmatic (CYOO3pp)
   2 Ferrocytochrome C [cytosol] + 6 H+ [cytosol] + 0.5 O2 [cytosol] -> 2 Ferricytochrome c [cytosol] + H2O [cytosol] + 4 H+ [periplasm]

13. cytochrome oxidase bd (menaquinol-8: 2 protons), periplasmatic (CYTBD2pp)
   2 H+ [cytosol] + Menaquinol 8 [cytosol] + 0.5 O2 [cytosol] -> H2O [cytosol] + 2 H+ [periplasm] + Menaquinone 8 [cytosol]

14. Hydrogenase (menaquinone8: 2 protons), periplasmatic (HYD2pp)
   Hydrogen [cytosol] + 2 H+ [cytosol] + Menaquinone 8 [cytosol] -> 2 H+ [periplasm] + Menaquinol 8 [cytosol]

15. Nitrate reductase (Menaquinol-8), periplasmatic (NO3R2pp)
   2 H+ [cytosol] + Menaquinol 8 [cytosol] + Nitrate [cytosol] -> H2O [cytosol] + 2 H+ [periplasm] + Menaquinone 8 [cytosol] + Nitrite [cytosol]

16. NADH dehydrogenase (menaquinone-8 & 0 protons) (NADH10), EC 1.6.5.3
   H+ + Menaquinone 8 + NADH -> Menaquinol 8 + NAD+  (cytosol)
   Genes: Aeromonas_media_ARB13__.RAST.CDS.1813 or Aeromonas_media_ARB13__.RAST.CDS.4312

17. Trimethylamine N-oxide reductase menaquinol 8 (extracellular) irreversible, periplasmatic (TMAOR1epp)
   H+ [periplasm] + Menaquinol 8 [cytosol] + Trimethylamine N-oxide [periplasm] -> H2O [periplasm] + Menaquinone 8 [cytosol] + trimethylamine [periplasm]

18. bio1
   0.0030965 10-Formyltetrahydrofolate + 0.0030965 2-Demethylmenaquinone 8 + 0.0030965 5-Methyltetrahydrofolate + 0.0030965 acyl carrier protein + 0.025011 Peptidoglycan polymer (n subunits) + 0.0030965 Adenosylcobalamin + 0.42793 L-alanine + 0.0030965 S-Adenosyl-L-methionine + 0.2467 L-arginine + 0.20083 L-asparagine + 0.20083 L-aspartate + 40.1102 ATP + 0.0030965 calcium(2+) + 0.0030965 Chloride + 0.010648 cardiolipin (tetraoctadecanoyl, n-C18:0) + 0.010648 cardiolipin (14-methyl-hexadecanoyl, anteiso-C17) + 0.010648 cardiolipin (15-methyl-hexadecanoyl, iso-C17) + 0.0030965 CoA + 0.0030965 Co2+ + 0.025011 core oligosaccharide lipid A + 0.084104 CTP + 0.0030965 Cu2+ + 0.076147 L-cysteine + 0.012488 dATP + 0.01955 dCTP + 0.01955 dGTP + DNA replication + 0.02504 dTDP-L-rhamnose + 0.012488 dTTP + 0.0030965 FAD + 0.0030965 Fe2+ + 0.0030965 Fe3+ + 0.21909 L-glutamine + 0.21909 L-glutamate + 0.50987 Glycine + 0.0030965 Reduced glutathione + 0.13541 GTP + 35.5403 H2O + 0.079264 L-histidine + 0.2418 L-isoleucine + 0.0030965 potassium + 0.02504 KDO(2)-lipid IV(A) with laurate + 0.37539 L-leucine + 0.28544 L-lysine + 0.1278 L-methionine + 0.0030965 magnesium + 0.0030965 Mn2+ + 0.0030965 Menaquinone 8 + 0.0030965 NAD+ + 0.0030965 NADP+ + 0.010648 phosphatidylethanolamine (dioctadecanoyl, n-C18:0) + 0.010648 Phosphatidylethanolamine (14-methyl-hexadecanoyl, anteiso-C17) + 0.010648 Phosphatidylethanolamine (15-methyl-hexadecanoyl, iso-C17) + 0.010648 Phosphatidylglycerol (dioctadecanoyl, n-C18:0) + 0.010648 Phosphatidylglycerol (14-methyl-hexadecanoyl, anteiso-C17) + 0.010648 Phosphatidylglycerol (15-methyl-hexadecanoyl, iso-C17) + 0.15452 L-phenylalanine + 0.0030965 Protoheme + 0.18435 L-proline + Protein biosynthesis + 0.0030965 Putrescine + 0.0030965 Pyridoxal 5-phosphate + 0.0030965 Ubiquinone-8 + 0.0030965 Riboflavin + RNA transcription + 0.17946 L-serine + 0.0030965 Siroheme + 0.0030965 sulfate + 0.0030965 Spermidine + 0.0030965 5,6,7,8-Tetrahydrofolate + 0.0030965 Thiamine diphosphate + 0.21107 L-threonine + 0.047202 L-tryptophan + 0.12068 L-tyrosine + 0.025011 Undecaprenyl diphosphate + 0.090832 UTP + 0.35223 L-valine + 0.0030965 Zinc -> 0.025011 Peptidoglycan polymer (n-1 subunits) + 40 ADP + 0.0030965 apoprotein + Produced biomass + 0.0030965 Cobinamide + 0.0030965 5,6-Dimethylbenzimidazole + 40 H+ + 39.9969 phosphate + 0.48459 Diphosphate  (cytosol)

19. Trimethylamine N-oxide reductase demethylmenaquinol 8 (extracellular), periplasmatic (TMAOR2epp)
   2-Demethylmenaquinol 8 [cytosol] + H+ [periplasm] + Trimethylamine N-oxide [periplasm] <-> 2-Demethylmenaquinone 8 [cytosol] + H2O [periplasm] + trimethylamine [periplasm]

20. Hydrogenase (Demethylmenaquinone-8: 2 protons) (HYD3), EC 1.12.99.6
   2-Demethylmenaquinone 8 + Hydrogen -> 2-Demethylmenaquinol 8  (cytosol)
   Genes: Aeromonas_media_ARB13__.RAST.CDS.4211 and Aeromonas_media_ARB13__.RAST.CDS.4208

21. NADH dehydrogenase (demethylmenaquinone-8 & 0 protons) (NADH9), EC 1.6.5.3
   2-Demethylmenaquinone 8 + H+ + NADH -> 2-Demethylmenaquinol 8 + NAD+  (cytosol)
   Genes: Aeromonas_media_ARB13__.RAST.CDS.4312 or Aeromonas_media_ARB13__.RAST.CDS.1813